Menaquinone biosynthesis in Saccharothrix australiensis

Class: Quinol/quinone metabolism. Proteins placed by automatic annotation (unreviewed entries).

Sub-pathway: menaquinol from 1,4-dihydroxy-2-naphthoate
Step 1 of 2: 1,4-dihydroxy-2-naphthoate polyprenyltransferase (EC 2.5.1.74). Genes: menA (C8E97_6607, A0A495WAQ9)
  an all-trans-polyprenyl diphosphate + 1,4-dihydroxy-2-naphthoate + H(+) = a 2-demethylmenaquinol + CO2 + diphosphate [RHEA:26478]
Step 2 of 2: demethylmenaquinone methyltransferase (EC 2.1.1.163). Genes: menG (C8E97_6589, A0A495W9M8)
  a 2-demethylmenaquinol + S-adenosyl-L-methionine = a menaquinol + S-adenosyl-L-homocysteine + H(+) [RHEA:42640]

Not placed at a step:
Member: o-succinylbenzoate synthase (EC 4.2.1.113). Genes: menC (C8E97_0801, A0A495VSE0)
  (1R,6R)-6-hydroxy-2-succinyl-cyclohexa-2,4-diene-1-carboxylate = 2-succinylbenzoate + H2O [RHEA:10196]
Member: 2-succinyl-5-enolpyruvyl-6-hydroxy-3-cyclohexene-1-carboxylic-acid synthase (EC 2.2.1.9). Genes: menD (C8E97_6603, A0A495W7Z2)
  isochorismate + 2-oxoglutarate + H(+) = 5-enolpyruvoyl-6-hydroxy-2-succinyl-cyclohex-3-ene-1-carboxylate + CO2 [RHEA:25593]
Member: 1,4-dihydroxy-2-naphthoyl-CoA synthase (EC 4.1.3.36). Genes: menB (C8E97_6604, A0A495W871)
  2-succinylbenzoyl-CoA + H(+) = 1,4-dihydroxy-2-naphthoyl-CoA + H2O [RHEA:26562]
Other members. Genes: C8E97_3807 (A0A495W117)
